Lipid metabolism > glycerolipid biosynthesis > phosphatidylethanolamine > mitochondrial phosphatidylserine decarboxylation pathway > membrane juxtaposition-dependent route > MICOS complex > component Mic10
Pisum sativum, MapMan bin assignment (PLAZA 5.0)

Identifier: 5.2.4.3.2.1.2
Parent bin: Lipid metabolism > glycerolipid biosynthesis > phosphatidylethanolamine > mitochondrial phosphatidylserine decarboxylation pathway > membrane juxtaposition-dependent route > MICOS complex

Genes assigned to this bin (1):
- Psat1g003360
